Pathway: Bacterial secretion system - Trueperella bernardiae
KEGG pathway tber03070
Organism: Trueperella bernardiae (Prokaryotes > Bacteria > Actinomycetota > Trueperella)
Projected from a reference pathway through KEGG orthologs, so not all of it need apply to this organism.
Only part of this genome's gene assignments is listed here.
Class: Environmental Information Processing > Membrane transport

## Genes
* secA (QPC17_07015): preprotein translocase subunit SecA [K03070; EC 7.4.2.8]
* secD (QPC17_04080): preprotein translocase subunit SecD [K03072]
* secE (QPC17_01870): preprotein translocase subunit SecE [K03073]
* secF (QPC17_04085): preprotein translocase subunit SecF [K03074]
* secG (QPC17_04445): preprotein translocase subunit SecG [K03075]
* secY (QPC17_02055): preprotein translocase subunit SecY [K03076]
* ffh (QPC17_02920): signal recognition particle subunit SRP54 [K03106; EC 3.6.5.4]
* ftsY (QPC17_02915): fused signal recognition particle receptor [K03110]
* tatC (QPC17_03505): sec-independent protein translocase protein TatC [K03118]
* yajC (QPC17_04075): preprotein translocase subunit YajC [K03210]
* yidC (QPC17_08855): YidC/Oxa1 family membrane protein insertase [K03217]
